Pathway: Non-homologous end-joining - Lineus longissimus (bootlace worm)
KEGG pathway llon03450
Organism: Lineus longissimus (bootlace worm) (Eukaryotes > Animals > other Protostomes > Ribbon worms)
The steps and any description are KEGG's general ones. This genome's genes are matched to them by orthology.
Class: Genetic Information Processing > Replication and repair

[Genes]
135492341: X-ray repair cross-complementing protein 6-like [K10884]
135503281: X-ray repair cross-complementing protein 5-like isoform X1 [K10885]
135483345: DNA-dependent protein kinase catalytic subunit-like [K06642; EC 2.7.11.1]
135489832: DNA polymerase lambda-like [K03512; EC 2.7.7.7, 4.2.99.-]
135488949: DNA nucleotidylexotransferase-like [K03513; EC 2.7.7.7]
135487055: DNA ligase 4-like [K10777; EC 6.5.1.1]
135492117: DNA repair protein XRCC4-like [K10886]
135484898: non-homologous end-joining factor 1-like [K10980]
135493856: DNA repair protein RAD50-like isoform X1 [K10866; EC 3.6.-.-]
135494813: double-strand break repair protein MRE11-like [K10865]
135495678: flap endonuclease 1-like isoform X1 [K04799; EC 3.1.-.-]
